Lipopolysaccharide biosynthesis in Siphonobacter curvatus

Class: Bacterial outer membrane biogenesis. Proteins placed by automatic annotation (unreviewed entries).

Member: 3-deoxy-8-phosphooctulonate synthase (EC 2.5.1.55). Genes: C5O19_13040 (A0A2S7IS06)
  D-arabinose 5-phosphate + phosphoenolpyruvate + H2O = 3-deoxy-alpha-D-manno-2-octulosonate-8-phosphate + phosphate [RHEA:14053]
